EMBL GEMs Natranaerobius trueperi DSM 18760: Murein Biosynthesis
Organism: Natranaerobius trueperi DSM 18760
11 reactions and 6 genes.
The model file names no subsystems; reactions are grouped by the subsystem or pathway that their identifiers have in BiGG, VMH, KEGG or MetaCyc, so a group may be only a fragment of its pathway.

1. Murein D,D-carboxypeptidase (murein5p3p) (periplasm), EC 3.4.16.4
   H2O + Two linked disacharide pentapeptide and tripeptide murein units (uncrosslinked, middle of chain) → D-Alanine + Two linked disacharide tetrapeptide and tripeptide murein units (uncrosslinked, middle of chain)  (periplasm)
   Genes: WP_089024241.1

2. Murein polymerizing transglycosylase
   2 Undecaprenyl-diphospho-N-acetylmuramoyl-(N-acetylglucosamine)-L-ala-D-glu-meso-2,6-diaminopimeloyl-D-ala-D-ala [cytosol] → 2 H+ [cytosol] + 2 Undecaprenyl diphosphate [cytosol] + Two linked disacharide pentapeptide murein units (uncrosslinked, middle of chain) [periplasm]
   Genes: WP_089022635.1 or WP_089023103.1 or WP_089023559.1 or (WP_089022368.1 and WP_089023559.1)

3. Murein crosslinking transpeptidase 1A:(A2pm->D-ala) (periplasm)
   Two linked disacharide pentapeptide murein units (uncrosslinked, middle of chain) → D-Alanine + Two disacharide linked murein units, pentapeptide crosslinked tetrapeptide (A2pm->D-ala) (middle of chain)  (periplasm)
   Genes: WP_089023380.1 or WP_089023559.1

4. Murein D,D-carboxypeptidase (murein5px4p) (periplasm), EC 3.4.16.4
   H2O + Two disacharide linked murein units, pentapeptide crosslinked tetrapeptide (A2pm->D-ala) (middle of chain) → D-Alanine + Two disacharide linked murein units, tetrapeptide corsslinked tetrapeptide (A2pm->D-ala) (middle of chain)  (periplasm)
   Genes: WP_089024241.1

5. Murein crosslinking transpeptidase 1B:(A2pm->A2pm) (periplasm)
   Two linked disacharide pentapeptide murein units (uncrosslinked, middle of chain) → D-Alanyl-D-alanine + Two disacharide linked murein units, pentapeptide corsslinked tripeptide (A2pm->A2pm) (middle of chain)  (periplasm)
   Genes: WP_089023380.1 or WP_089023559.1

6. Murein L,D-carboxypeptidase (murein5px3p) (periplasm), EC 3.4.17.13
   H2O + Two disacharide linked murein units, pentapeptide corsslinked tripeptide (A2pm->A2pm) (middle of chain) → D-Alanyl-D-alanine + Two disacharide linked murein units, tripeptide crosslinked tripeptide (A2pm->A2pm) (middle of chain)  (periplasm)

7. Murein D,D-carboxypeptidase (murein5p5p) (periplasm), EC 3.4.16.4
   H2O + Two linked disacharide pentapeptide murein units (uncrosslinked, middle of chain) → D-Alanine + Two linked disacharide pentapeptide and tetrapeptide murein units (uncrosslinked, middle of chain)  (periplasm)
   Genes: WP_089024241.1

8. Murein D,D-carboxypeptidase (murein5p4p) (periplasm), EC 3.4.16.4
   H2O + Two linked disacharide pentapeptide and tetrapeptide murein units (uncrosslinked, middle of chain) → D-Alanine + Two linked disacharide tetrapeptide murein units (uncrosslinked, middle of chain)  (periplasm)
   Genes: WP_089024241.1

9. Murein polymerizing transglycosylase 2 (three linked units)
   Undecaprenyl-diphospho-N-acetylmuramoyl-(N-acetylglucosamine)-L-ala-D-glu-meso-2,6-diaminopimeloyl-D-ala-D-ala [cytosol] + Two linked disacharide pentapeptide murein units (uncrosslinked, middle of chain) [periplasm] → H+ [cytosol] + Undecaprenyl diphosphate [cytosol] + Three linked disacharide pentapeptide murein units (uncrosslinked, middle of chain) [periplasm]
   Genes: WP_089023559.1 or (WP_089022368.1 and WP_089023559.1)

10. Murein crosslinking transpeptidase 1A:(A2pm->D-ala) (periplasm)
   Three linked disacharide pentapeptide murein units (uncrosslinked, middle of chain) → 2 D-Alanine + Three disacharide linked murein units (pentapeptide crosslinked tetrapeptide (A2pm->D-ala) tetrapeptide corsslinked tetrapeptide (A2pm->D-ala)) (middle of chain)  (periplasm)
   Genes: WP_089023380.1 or WP_089023559.1

11. Murein D,D-carboxypeptidase (murein5px4px4p) (periplasm), EC 3.4.16.4
   H2O + Three disacharide linked murein units (pentapeptide crosslinked tetrapeptide (A2pm->D-ala) tetrapeptide corsslinked tetrapeptide (A2pm->D-ala)) (middle of chain) → D-Alanine + Three disacharide linked murein units (tetrapeptide crosslinked tetrapeptide (A2pm->D-ala) & tetrapeptide corsslinked tetrapeptide (A2pm->D-ala)) (middle of chain)  (periplasm)
   Genes: WP_089024241.1

Genes: WP_089023380.1, WP_089023559.1, WP_089024241.1, WP_089022635.1, WP_089023103.1, WP_089022368.1